AGORA2 Clostridium fimetarium DSM 9179: Plant polysaccharide degradation
Organism: Clostridium fimetarium DSM 9179
4 reactions and 2 genes.

- Arabinotriose + 2 Water → 3 L-arabinose in the extracellular space. arabinotriose arabinosidase (EC 3.2.1.55), encoded by BMY18_RS05740.
- Water + Melibiose → D-Galactose + D-glucose in the cytosol. a-galactosidase (melibiose) (EC 3.2.1.22), encoded by BMY18_RS16780.
- Water + Stachyose ⇌ D-Galactose + Raffinose in the cytosol. a-galactosidase (stachyose) (EC 3.2.1.22), encoded by BMY18_RS16780.
- Water + Raffinose → D-Galactose + Sucrose in the cytosol. Raffinose galactohydrolase (EC 3.2.1.22), encoded by BMY18_RS16780.

Genes: BMY18_RS05740, BMY18_RS16780